Protein modification > targeting peptide maturation > endomembrane system > gamma secretase complex > component NCT
Arabidopsis thaliana, MapMan bin assignment (MapMan store resource 532)

Identifier: 18.11.1.5.2
Parent bin: Protein modification > targeting peptide maturation > endomembrane system > gamma secretase complex

Genes assigned to this bin (1):
- AT3G52640 (Zn-dependent exopeptidases superfamily protein)
